Kalax.0178s0051 targets (part 2 of 2)
Kalanchoe marnieriana, PlantRegMap

Method: promoter scan with the factor's binding motif, no further support

Genes with the motif in their promoter, continued:
Kalax.0396s0018, Kalax.0098s0002, Kalax.0262s0012, Kalax.0222s0024, Kalax.0034s0083, Kalax.0351s0054, Kalax.0255s0003, Kalax.0114s0023, Kalax.0064s0036, Kalax.0539s0027, Kalax.0001s0224, Kalax.0002s0314, Kalax.1336s0003, Kalax.0031s0101, Kalax.0010s0278, Kalax.0145s0002, Kalax.0001s0267, Kalax.0187s0018, Kalax.0847s0004, Kalax.0416s0024, Kalax.0869s0010, Kalax.0099s0076, Kalax.0135s0008, Kalax.0044s0062, Kalax.0056s0038,
Kalax.0549s0018, Kalax.0038s0085, Kalax.0218s0011, Kalax.0962s0009, Kalax.0537s0003, Kalax.0450s0008, Kalax.0284s0041, Kalax.0869s0013, Kalax.0005s0030, Kalax.0461s0003, Kalax.1087s0006, Kalax.0051s0052, Kalax.0805s0012, Kalax.0001s0060, Kalax.0354s0012, Kalax.0162s0052, Kalax.0667s0024, Kalax.0136s0084, Kalax.0044s0056, Kalax.0008s0160, Kalax.0015s0002, Kalax.0588s0006, Kalax.0013s0220, Kalax.0102s0067, Kalax.0008s0012,
Kalax.0175s0007, Kalax.0182s0042, Kalax.0136s0064, Kalax.0365s0004, Kalax.0588s0007, Kalax.1006s0007, Kalax.0980s0001, Kalax.0008s0196, Kalax.0164s0065, Kalax.0432s0003, Kalax.0136s0082, Kalax.0015s0137, Kalax.0181s0004, Kalax.0022s0057, Kalax.1039s0004, Kalax.0346s0012, Kalax.0110s0029, Kalax.0860s0009, Kalax.0464s0012, Kalax.0768s0001, Kalax.0063s0014, Kalax.0747s0014, Kalax.0165s0028, Kalax.0159s0011, Kalax.0097s0077,
Kalax.0294s0008, Kalax.0088s0077, Kalax.1466s0003, Kalax.0401s0008, Kalax.0252s0039, Kalax.0102s0077, Kalax.0205s0073, Kalax.0054s0096, Kalax.0064s0081, Kalax.0116s0028, Kalax.0616s0008, Kalax.0102s0043, Kalax.0038s0166, Kalax.1343s0005, Kalax.0019s0006, Kalax.0249s0054, Kalax.0136s0073, Kalax.0196s0097, Kalax.0201s0044, Kalax.0229s0044, Kalax.0009s0050, Kalax.0063s0093, Kalax.0407s0044, Kalax.1179s0008, Kalax.0136s0087,
Kalax.0279s0003, Kalax.0001s0037, Kalax.1078s0003, Kalax.0048s0100, Kalax.0674s0012, Kalax.0759s0011, Kalax.1153s0007, Kalax.1332s0001, Kalax.0618s0010, Kalax.0206s0046, Kalax.0682s0011, Kalax.0572s0010, Kalax.0606s0003, Kalax.0114s0056, Kalax.0646s0020, Kalax.1013s0006, Kalax.0028s0109, Kalax.0624s0010, Kalax.0056s0079, Kalax.0035s0042, Kalax.0125s0004, Kalax.0007s0129, Kalax.0549s0038, Kalax.0415s0004, Kalax.0464s0013,
Kalax.0017s0043, Kalax.0087s0067, Kalax.1091s0010, Kalax.0036s0070, Kalax.0014s0097, Kalax.0007s0213, Kalax.0080s0052, Kalax.1361s0002, Kalax.0910s0012, Kalax.0057s0157, Kalax.1400s0003, Kalax.0015s0171, Kalax.0406s0018, Kalax.0054s0092, Kalax.0026s0015, Kalax.0781s0019, Kalax.0458s0010, Kalax.0042s0055, Kalax.0280s0014, Kalax.0041s0015, Kalax.0463s0028, Kalax.0496s0017, Kalax.0272s0008, Kalax.0063s0087, Kalax.0311s0012,
Kalax.0255s0014, Kalax.0214s0002, Kalax.0931s0002, Kalax.0004s0072, Kalax.0002s0075, Kalax.0024s0153, Kalax.0278s0025, Kalax.0130s0044, Kalax.0440s0031, Kalax.0852s0001, Kalax.0591s0030, Kalax.0621s0005, Kalax.0677s0002, Kalax.0087s0024, Kalax.0010s0166, Kalax.0208s0038, Kalax.0141s0079, Kalax.1341s0003, Kalax.0026s0140, Kalax.0544s0025, Kalax.0044s0041, Kalax.0027s0062, Kalax.0458s0009, Kalax.0001s0078, Kalax.0003s0091,
Kalax.0808s0007, Kalax.0045s0020, Kalax.0064s0082, Kalax.0241s0043, Kalax.0383s0038, Kalax.0060s0138, Kalax.0177s0087, Kalax.0468s0034, Kalax.0008s0222, Kalax.1254s0007, Kalax.0287s0034, Kalax.0361s0006, Kalax.0210s0047, Kalax.0270s0002, Kalax.0497s0018, Kalax.0467s0010, Kalax.0298s0009, Kalax.0640s0005, Kalax.0065s0108, Kalax.0060s0087, Kalax.0137s0070, Kalax.0075s0057, Kalax.0011s0028, Kalax.0058s0063, Kalax.0424s0016,
Kalax.0741s0010, Kalax.0062s0046, Kalax.0670s0023, Kalax.0156s0034, Kalax.0089s0053, Kalax.1212s0006, Kalax.0022s0142, Kalax.0450s0026, Kalax.0005s0141, Kalax.0072s0097, Kalax.0037s0136, Kalax.0285s0040, Kalax.0770s0008, Kalax.0458s0002, Kalax.0016s0251, Kalax.0054s0027, Kalax.0149s0013, Kalax.0006s0232, Kalax.0018s0159, Kalax.0785s0029, Kalax.0085s0065, Kalax.1065s0008, Kalax.1157s0006, Kalax.0036s0153, Kalax.0334s0036,
Kalax.0431s0025, Kalax.0146s0077, Kalax.1278s0002, Kalax.0038s0098, Kalax.0030s0036, Kalax.0933s0005, Kalax.0176s0035, Kalax.0030s0147, Kalax.0296s0026, Kalax.0239s0008, Kalax.0816s0004, Kalax.0188s0027, Kalax.0084s0029, Kalax.0846s0008, Kalax.0497s0006, Kalax.0040s0110, Kalax.0134s0006, Kalax.0576s0015, Kalax.0290s0042, Kalax.0024s0133, Kalax.0302s0002, Kalax.1351s0002, Kalax.0006s0223, Kalax.0242s0021, Kalax.0017s0226,
Kalax.0535s0005, Kalax.0014s0168, Kalax.0010s0255, Kalax.0013s0140, Kalax.0267s0018, Kalax.0014s0088, Kalax.1219s0009, Kalax.0058s0046, Kalax.0613s0010, Kalax.0027s0006, Kalax.0209s0029, Kalax.0192s0010, Kalax.0016s0225, Kalax.0925s0014, Kalax.0058s0091, Kalax.0369s0034, Kalax.0044s0159, Kalax.0045s0064, Kalax.0946s0003, Kalax.1150s0013, Kalax.0933s0010, Kalax.1268s0006, Kalax.0015s0021, Kalax.1211s0010, Kalax.0550s0016,
Kalax.1034s0007, Kalax.0724s0016, Kalax.0031s0036, Kalax.0018s0014, Kalax.0580s0008, Kalax.0090s0077, Kalax.1235s0006, Kalax.0291s0003, Kalax.0044s0076, Kalax.0342s0007, Kalax.0513s0004, Kalax.0773s0009, Kalax.0138s0049, Kalax.0446s0030, Kalax.1401s0004, Kalax.0010s0136, Kalax.0217s0031, Kalax.1952s0001, Kalax.0009s0221, Kalax.0182s0069, Kalax.0078s0089, Kalax.0236s0035, Kalax.0384s0006, Kalax.1528s0005, Kalax.0239s0012,
Kalax.0341s0016, Kalax.0290s0005, Kalax.0314s0014, Kalax.0233s0007, Kalax.1183s0005, Kalax.0172s0052, Kalax.0102s0025, Kalax.0321s0003, Kalax.0856s0019, Kalax.0005s0143, Kalax.0095s0004, Kalax.0228s0021, Kalax.0644s0018, Kalax.0280s0046, Kalax.0044s0025, Kalax.1068s0008, Kalax.0114s0062, Kalax.0368s0036, Kalax.1451s0002, Kalax.1350s0003, Kalax.0036s0096, Kalax.0470s0017, Kalax.0168s0034, Kalax.0574s0031, Kalax.0134s0016,
Kalax.0195s0015, Kalax.0008s0175, Kalax.0493s0037, Kalax.0282s0022, Kalax.0327s0042, Kalax.0053s0095, Kalax.0187s0003, Kalax.0758s0001, Kalax.0071s0049, Kalax.0356s0019, Kalax.0006s0082, Kalax.0193s0018, Kalax.0852s0012, Kalax.0691s0015, Kalax.0076s0040, Kalax.0464s0037, Kalax.0005s0232, Kalax.0075s0045, Kalax.0065s0074, Kalax.0521s0003, Kalax.0176s0062, Kalax.0040s0025, Kalax.0029s0106, Kalax.0649s0017, Kalax.0137s0071,
Kalax.0096s0084, Kalax.0283s0036, Kalax.0179s0006, Kalax.0085s0041, Kalax.0871s0013, Kalax.0498s0016, Kalax.0693s0020, Kalax.0083s0054, Kalax.0042s0127, Kalax.0322s0011, Kalax.0002s0273, Kalax.0024s0124, Kalax.0902s0010, Kalax.0709s0022, Kalax.0233s0057, Kalax.0515s0013, Kalax.0725s0010, Kalax.0187s0017, Kalax.0177s0019, Kalax.0024s0095, Kalax.0044s0009, Kalax.0206s0016, Kalax.0375s0021, Kalax.0522s0041, Kalax.0135s0041,
Kalax.0006s0155, Kalax.1183s0002, Kalax.0012s0224, Kalax.0920s0007, Kalax.1359s0005, Kalax.0160s0029, Kalax.0008s0200, Kalax.0075s0018, Kalax.0319s0039, Kalax.0090s0031, Kalax.0210s0069, Kalax.0288s0031, Kalax.0093s0026, Kalax.0816s0012, Kalax.0807s0006, Kalax.0232s0013, Kalax.1083s0008, Kalax.0021s0115, Kalax.0572s0001, Kalax.0148s0039, Kalax.0014s0157, Kalax.0106s0034, Kalax.0013s0092, Kalax.0325s0016, Kalax.0268s0005,
Kalax.0025s0013, Kalax.0077s0057, Kalax.0245s0011, Kalax.0808s0002, Kalax.0204s0052, Kalax.0626s0012, Kalax.0485s0017, Kalax.0847s0018, Kalax.0077s0017, Kalax.0075s0008, Kalax.0631s0018, Kalax.0088s0079, Kalax.0495s0017, Kalax.0112s0048, Kalax.0128s0042, Kalax.0067s0127, Kalax.0351s0042, Kalax.0287s0017, Kalax.0346s0027, Kalax.0015s0011, Kalax.0038s0088, Kalax.0078s0088, Kalax.0077s0068, Kalax.1254s0010, Kalax.0280s0052,
Kalax.0310s0044, Kalax.0108s0020, Kalax.0713s0013, Kalax.0575s0021, Kalax.0470s0016, Kalax.0732s0008, Kalax.0250s0051, Kalax.0631s0017, Kalax.0010s0031, Kalax.0085s0043, Kalax.0508s0021, Kalax.0946s0002, Kalax.0016s0232, Kalax.0042s0100, Kalax.0092s0108, Kalax.1657s0001, Kalax.0707s0017, Kalax.0130s0042, Kalax.0388s0012, Kalax.0187s0015, Kalax.0411s0020, Kalax.0449s0024, Kalax.0835s0015, Kalax.0051s0125, Kalax.0086s0097,
Kalax.0013s0168, Kalax.0102s0027, Kalax.0545s0025, Kalax.0123s0050, Kalax.0374s0003, Kalax.0704s0016, Kalax.0519s0014, Kalax.0073s0044, Kalax.0429s0032, Kalax.0045s0150, Kalax.0182s0021, Kalax.0292s0004, Kalax.0045s0014, Kalax.0785s0028, Kalax.0323s0021, Kalax.0182s0038, Kalax.0126s0032, Kalax.0239s0005, Kalax.0762s0002, Kalax.0327s0041, Kalax.0516s0027, Kalax.0487s0017, Kalax.0012s0226, Kalax.0253s0048, Kalax.0454s0003,
Kalax.0387s0041, Kalax.0189s0053, Kalax.0309s0019, Kalax.0032s0145, Kalax.0008s0082, Kalax.0241s0037, Kalax.0186s0016, Kalax.0039s0075, Kalax.0114s0070, Kalax.0773s0004, Kalax.0230s0011, Kalax.0035s0048, Kalax.0953s0006, Kalax.0241s0046, Kalax.0041s0010, Kalax.0560s0009, Kalax.0189s0011, Kalax.0019s0114, Kalax.1476s0001, Kalax.0340s0003, Kalax.0402s0027, Kalax.1320s0002, Kalax.0196s0084, Kalax.0126s0071, Kalax.1131s0006,
Kalax.0108s0068, Kalax.0169s0019, Kalax.0078s0077, Kalax.0420s0039, Kalax.0931s0014, Kalax.0317s0010, Kalax.0177s0023, Kalax.1379s0006, Kalax.0016s0096, Kalax.0023s0039, Kalax.0195s0023, Kalax.0126s0041, Kalax.0162s0010, Kalax.0062s0040, Kalax.0007s0185, Kalax.0004s0025, Kalax.1277s0002, Kalax.0790s0007, Kalax.0616s0007, Kalax.0274s0005, Kalax.0708s0014, Kalax.1227s0002, Kalax.0549s0019, Kalax.0263s0010, Kalax.0177s0033,
Kalax.0238s0005, Kalax.0076s0043, Kalax.0496s0026, Kalax.0147s0057, Kalax.0089s0070, Kalax.0012s0020, Kalax.0043s0102, Kalax.0232s0041, Kalax.0417s0023, Kalax.0017s0147, Kalax.0027s0011, Kalax.0019s0063, Kalax.0130s0056, Kalax.0415s0027, Kalax.0056s0099, Kalax.0015s0117, Kalax.0076s0081, Kalax.0054s0025, Kalax.0103s0077, Kalax.0198s0044, Kalax.0232s0040, Kalax.0102s0022, Kalax.0261s0034, Kalax.1094s0002, Kalax.0169s0038,
Kalax.0137s0069, Kalax.0006s0269, Kalax.0786s0011, Kalax.0361s0016, Kalax.0073s0084, Kalax.1876s0001, Kalax.0215s0060, Kalax.0032s0152, Kalax.0203s0052, Kalax.1211s0007, Kalax.0001s0144, Kalax.0654s0020, Kalax.0677s0015, Kalax.0084s0054, Kalax.0016s0199, Kalax.0531s0011, Kalax.0006s0150, Kalax.0602s0011, Kalax.0493s0017, Kalax.0004s0141, Kalax.0060s0100, Kalax.0210s0066, Kalax.0091s0048, Kalax.0145s0035, Kalax.0646s0019,
Kalax.0637s0012, Kalax.0725s0011, Kalax.0038s0038, Kalax.0258s0072, Kalax.0038s0033, Kalax.0840s0009, Kalax.0470s0019, Kalax.0195s0071, Kalax.0163s0031, Kalax.0177s0083, Kalax.0015s0027, Kalax.0021s0007, Kalax.0943s0018, Kalax.0236s0021, Kalax.0012s0193, Kalax.0038s0099, Kalax.0284s0021, Kalax.0196s0015, Kalax.0060s0131, Kalax.0014s0106, Kalax.0022s0179, Kalax.0015s0113, Kalax.0317s0043, Kalax.0034s0062, Kalax.1378s0001,
Kalax.0015s0077, Kalax.0104s0049, Kalax.0415s0024, Kalax.0874s0006, Kalax.0032s0127, Kalax.0028s0029, Kalax.1058s0007, Kalax.0342s0015, Kalax.0550s0028, Kalax.0189s0075, Kalax.0036s0084, Kalax.0034s0169, Kalax.0102s0065, Kalax.0068s0029, Kalax.0928s0020, Kalax.0704s0017, Kalax.0247s0022, Kalax.0851s0011, Kalax.0037s0095, Kalax.0002s0130, Kalax.0294s0013, Kalax.0146s0039, Kalax.0086s0083, Kalax.0003s0007, Kalax.1391s0003,
Kalax.0178s0001, Kalax.0061s0148, Kalax.0004s0287, Kalax.0563s0006, Kalax.0193s0040, Kalax.0885s0005, Kalax.0325s0017, Kalax.1373s0003, Kalax.0389s0016, Kalax.0082s0028, Kalax.0126s0072, Kalax.0027s0018, Kalax.1656s0002, Kalax.0041s0022, Kalax.0700s0007, Kalax.0013s0247, Kalax.0020s0045, Kalax.1811s0002, Kalax.0022s0008, Kalax.0085s0074, Kalax.0053s0120, Kalax.0223s0035, Kalax.0294s0027, Kalax.0464s0023, Kalax.0152s0009,
Kalax.0670s0036, Kalax.0038s0104, Kalax.0036s0017, Kalax.1431s0004, Kalax.0098s0033, Kalax.0156s0063, Kalax.0475s0022, Kalax.0634s0018, Kalax.0100s0097, Kalax.1156s0009, Kalax.0102s0055, Kalax.1361s0005, Kalax.0947s0001, Kalax.0856s0014, Kalax.0606s0011, Kalax.2765s0001, Kalax.0125s0040, Kalax.0288s0032, Kalax.0512s0023, Kalax.0088s0032, Kalax.0333s0054, Kalax.0135s0029, Kalax.1325s0004, Kalax.0922s0003, Kalax.0180s0045,
Kalax.0375s0029, Kalax.0049s0106, Kalax.1135s0005, Kalax.0039s0079, Kalax.0190s0007, Kalax.0345s0030, Kalax.0017s0152, Kalax.0114s0115, Kalax.0421s0052, Kalax.0196s0083, Kalax.0128s0075, Kalax.0054s0099, Kalax.0041s0024, Kalax.0005s0002, Kalax.0127s0064, Kalax.0370s0011, Kalax.0793s0029, Kalax.0030s0024, Kalax.0131s0063, Kalax.0514s0036, Kalax.1426s0004, Kalax.0306s0037, Kalax.0247s0032, Kalax.0475s0023, Kalax.0527s0026,
Kalax.0013s0108, Kalax.0420s0037, Kalax.0328s0028, Kalax.0141s0038, Kalax.0300s0007, Kalax.0165s0058, Kalax.0296s0016, Kalax.0066s0071, Kalax.0155s0042, Kalax.0021s0056, Kalax.0156s0067, Kalax.1080s0003, Kalax.0009s0105, Kalax.0016s0011, Kalax.0029s0157, Kalax.0088s0066, Kalax.0087s0005, Kalax.0162s0103, Kalax.0580s0019, Kalax.0221s0022, Kalax.0614s0014, Kalax.0015s0170, Kalax.0757s0008, Kalax.0088s0006, Kalax.0661s0009,
Kalax.0372s0027, Kalax.0010s0027, Kalax.0776s0014, Kalax.0251s0015, Kalax.0445s0036, Kalax.0309s0011, Kalax.0586s0025, Kalax.0109s0042, Kalax.0410s0010, Kalax.0308s0020, Kalax.0253s0013, Kalax.0018s0061, Kalax.0738s0007, Kalax.0168s0019, Kalax.0015s0071, Kalax.0202s0013, Kalax.0196s0011, Kalax.1046s0007, Kalax.0807s0007, Kalax.0776s0010, Kalax.0008s0189, Kalax.0033s0051, Kalax.0133s0003, Kalax.0003s0213, Kalax.0704s0007,
Kalax.0248s0030, Kalax.0739s0009, Kalax.0284s0027, Kalax.0687s0015, Kalax.0214s0031, Kalax.0032s0095, Kalax.0005s0016, Kalax.0281s0003, Kalax.1362s0002, Kalax.1143s0007, Kalax.0196s0001, Kalax.0429s0023, Kalax.0403s0030, Kalax.0056s0096, Kalax.0065s0032, Kalax.0272s0011, Kalax.0836s0006, Kalax.0157s0044, Kalax.0011s0207, Kalax.1278s0001, Kalax.0215s0010, Kalax.0524s0022, Kalax.0007s0115, Kalax.0500s0016, Kalax.0045s0076,
Kalax.0002s0307, Kalax.0627s0004, Kalax.0095s0088, Kalax.1495s0005, Kalax.0797s0002, Kalax.1345s0001, Kalax.0049s0138, Kalax.1283s0002, Kalax.0698s0011, Kalax.1372s0002, Kalax.0102s0083, Kalax.0825s0007, Kalax.0629s0010, Kalax.0616s0017, Kalax.0858s0012, Kalax.0541s0035, Kalax.0021s0120, Kalax.1262s0007, Kalax.0169s0011, Kalax.0292s0030, Kalax.0062s0053, Kalax.0491s0008, Kalax.0189s0072, Kalax.0442s0013, Kalax.0026s0160,
Kalax.0137s0033, Kalax.0328s0026, Kalax.0002s0123, Kalax.0554s0011, Kalax.0641s0013, Kalax.1670s0002, Kalax.0035s0032, Kalax.0376s0017, Kalax.0009s0128, Kalax.1289s0002, Kalax.0001s0122, Kalax.0310s0003, Kalax.0040s0010, Kalax.0038s0118, Kalax.0145s0032, Kalax.0159s0061, Kalax.0223s0022, Kalax.0045s0097, Kalax.0102s0046, Kalax.0711s0027, Kalax.0072s0033, Kalax.0019s0033, Kalax.0070s0037, Kalax.0030s0049, Kalax.0018s0013,
Kalax.0007s0136, Kalax.0463s0019, Kalax.0032s0043, Kalax.0166s0036, Kalax.0107s0048, Kalax.0370s0040, Kalax.0864s0011, Kalax.0039s0078, Kalax.0114s0122, Kalax.0743s0008, Kalax.0238s0028, Kalax.0165s0041, Kalax.0034s0055, Kalax.1535s0001, Kalax.0459s0002, Kalax.0265s0018, Kalax.0399s0021, Kalax.0051s0039, Kalax.0549s0017, Kalax.0118s0070, Kalax.0522s0031, Kalax.0091s0073, Kalax.0555s0015, Kalax.0203s0039, Kalax.0568s0011,
Kalax.0365s0030, Kalax.0911s0005, Kalax.0095s0042, Kalax.0131s0038, Kalax.0192s0023, Kalax.0028s0163, Kalax.0029s0039, Kalax.0377s0011, Kalax.0004s0156, Kalax.0039s0093, Kalax.0004s0313, Kalax.0283s0039, Kalax.0094s0022, Kalax.0278s0010, Kalax.0673s0003, Kalax.0587s0010, Kalax.0024s0170, Kalax.0026s0023, Kalax.0028s0085, Kalax.0090s0009, Kalax.0033s0080, Kalax.0767s0019, Kalax.0019s0170, Kalax.1744s0001, Kalax.0354s0011,
Kalax.0050s0094, Kalax.0117s0063, Kalax.0232s0057, Kalax.0007s0217, Kalax.0206s0062, Kalax.0987s0008, Kalax.0568s0030, Kalax.0160s0059, Kalax.0727s0009, Kalax.0150s0052, Kalax.0502s0003, Kalax.0131s0069, Kalax.0090s0048, Kalax.0441s0012, Kalax.0943s0017, Kalax.0460s0025, Kalax.0006s0242, Kalax.0034s0049, Kalax.0049s0148, Kalax.0815s0004, Kalax.0169s0034, Kalax.0875s0004, Kalax.0033s0077, Kalax.0001s0207, Kalax.0778s0012,
Kalax.0229s0018, Kalax.0810s0016, Kalax.0297s0051, Kalax.0758s0014, Kalax.0010s0201, Kalax.0361s0028, Kalax.0010s0091, Kalax.0703s0008, Kalax.0139s0032, Kalax.0922s0001, Kalax.0355s0030, Kalax.0014s0038, Kalax.0066s0004, Kalax.0337s0022, Kalax.0017s0149, Kalax.0232s0011, Kalax.0020s0160, Kalax.0473s0021, Kalax.0852s0010, Kalax.0010s0143, Kalax.0636s0003, Kalax.0821s0002, Kalax.0008s0194, Kalax.0058s0045, Kalax.1569s0002,
Kalax.0267s0012, Kalax.0368s0007, Kalax.0660s0012, Kalax.0401s0011, Kalax.0939s0008, Kalax.0451s0062, Kalax.0030s0122, Kalax.0137s0042, Kalax.0640s0009, Kalax.0861s0008, Kalax.0490s0012, Kalax.0253s0051, Kalax.0215s0044, Kalax.0493s0027, Kalax.0992s0001, Kalax.0101s0045, Kalax.0242s0034, Kalax.0045s0109, Kalax.0007s0008, Kalax.0505s0010, Kalax.0235s0012, Kalax.0995s0002, Kalax.0013s0034, Kalax.0493s0057, Kalax.0187s0045,
Kalax.0625s0004, Kalax.0503s0008, Kalax.0831s0012, Kalax.0034s0158, Kalax.0772s0008, Kalax.0276s0024, Kalax.0011s0076, Kalax.0232s0015, Kalax.0193s0020, Kalax.0316s0049, Kalax.0336s0003, Kalax.0032s0103, Kalax.0408s0044, Kalax.0239s0002, Kalax.0375s0028, Kalax.1568s0001, Kalax.0263s0071, Kalax.0352s0055, Kalax.0098s0063, Kalax.0371s0013, Kalax.0264s0027, Kalax.0243s0008, Kalax.0373s0039, Kalax.0463s0021, Kalax.0915s0010,
Kalax.0861s0013, Kalax.0027s0129, Kalax.0153s0002, Kalax.0020s0074, Kalax.1072s0009, Kalax.0451s0038, Kalax.0098s0064, Kalax.0279s0036, Kalax.0034s0009, Kalax.0329s0016, Kalax.0278s0005, Kalax.0006s0058, Kalax.0446s0011, Kalax.0319s0022, Kalax.0288s0019, Kalax.0152s0004, Kalax.0002s0026, Kalax.0016s0167, Kalax.0105s0079, Kalax.0089s0021, Kalax.0764s0015, Kalax.0103s0061, Kalax.0140s0053, Kalax.0022s0199, Kalax.0006s0112,
Kalax.1058s0002, Kalax.0226s0050, Kalax.0495s0020, Kalax.0100s0034, Kalax.1043s0007, Kalax.0028s0061, Kalax.0011s0013, Kalax.0140s0074, Kalax.0168s0063, Kalax.0582s0014, Kalax.0645s0006, Kalax.0634s0004, Kalax.0044s0035, Kalax.0345s0022, Kalax.0062s0042, Kalax.0402s0010, Kalax.0172s0053, Kalax.0214s0013, Kalax.0573s0025, Kalax.0010s0282, Kalax.0028s0181, Kalax.0058s0080, Kalax.0018s0103, Kalax.0311s0005, Kalax.0890s0002,
Kalax.0048s0003, Kalax.0057s0062, Kalax.0273s0001, Kalax.0006s0265, Kalax.0664s0002, Kalax.0674s0008, Kalax.0007s0208, Kalax.0049s0116, Kalax.0801s0003, Kalax.0056s0029, Kalax.0490s0025, Kalax.0036s0116, Kalax.0117s0076, Kalax.0009s0199, Kalax.0075s0034, Kalax.0655s0022, Kalax.0051s0111, Kalax.0111s0059, Kalax.0978s0006, Kalax.0278s0014, Kalax.0028s0190, Kalax.0140s0012, Kalax.0632s0013, Kalax.0242s0009, Kalax.1323s0008,
Kalax.0045s0128, Kalax.0195s0024, Kalax.0019s0104, Kalax.0107s0027, Kalax.0168s0009, Kalax.0091s0096, Kalax.0234s0070, Kalax.0008s0042, Kalax.0480s0018, Kalax.0827s0009, Kalax.0421s0007, Kalax.0613s0013, Kalax.0006s0229, Kalax.0374s0001, Kalax.0134s0026, Kalax.0229s0059, Kalax.0622s0032, Kalax.0636s0009, Kalax.1197s0006, Kalax.0371s0024, Kalax.0735s0004, Kalax.0044s0050, Kalax.0929s0004, Kalax.0163s0039, Kalax.0267s0048,
Kalax.0517s0006, Kalax.0010s0074, Kalax.0019s0057, Kalax.0239s0020, Kalax.0435s0022, Kalax.0070s0029, Kalax.0020s0192, Kalax.1449s0001, Kalax.0334s0012, Kalax.0168s0033, Kalax.0029s0087, Kalax.0015s0105, Kalax.0014s0150, Kalax.0017s0105, Kalax.1091s0004, Kalax.0038s0175, Kalax.0031s0056, Kalax.0002s0069, Kalax.0303s0007, Kalax.0399s0003, Kalax.0290s0011, Kalax.0998s0016, Kalax.0036s0040, Kalax.0155s0002, Kalax.0262s0030,
Kalax.1457s0008, Kalax.0581s0022, Kalax.0013s0086, Kalax.0534s0001, Kalax.0140s0033, Kalax.0322s0063, Kalax.0042s0126, Kalax.0037s0106, Kalax.0022s0110, Kalax.0111s0044, Kalax.1142s0011, Kalax.0899s0005, Kalax.0185s0055, Kalax.0070s0028, Kalax.0128s0034, Kalax.0259s0024, Kalax.0014s0032, Kalax.0661s0019, Kalax.0064s0061, Kalax.0552s0011, Kalax.0218s0028, Kalax.0054s0107, Kalax.0298s0063, Kalax.0013s0033, Kalax.0868s0006,
Kalax.0641s0014, Kalax.0136s0095, Kalax.0479s0022, Kalax.1362s0006, Kalax.0020s0088, Kalax.0105s0013, Kalax.0060s0066, Kalax.0377s0018, Kalax.0092s0003, Kalax.0009s0150, Kalax.0002s0203, Kalax.0116s0066, Kalax.0155s0057, Kalax.0015s0182, Kalax.0131s0056, Kalax.0042s0149, Kalax.0658s0021, Kalax.0435s0009, Kalax.1479s0002, Kalax.0745s0008, Kalax.0104s0021, Kalax.0105s0027, Kalax.0029s0036, Kalax.0032s0002, Kalax.0055s0134,
Kalax.0105s0026, Kalax.0956s0008, Kalax.0715s0016, Kalax.0507s0003, Kalax.0492s0004, Kalax.0398s0010, Kalax.0485s0040, Kalax.0044s0104, Kalax.0415s0003, Kalax.0033s0142, Kalax.0037s0083, Kalax.0052s0056, Kalax.0681s0020, Kalax.0276s0018, Kalax.1253s0001, Kalax.0131s0083, Kalax.0213s0056, Kalax.0035s0062, Kalax.0349s0033, Kalax.0157s0036, Kalax.0047s0093, Kalax.0187s0025, Kalax.0369s0015, Kalax.0506s0007, Kalax.0500s0011,
Kalax.0008s0027, Kalax.0014s0146, Kalax.1587s0003, Kalax.0968s0005, Kalax.0351s0041, Kalax.0177s0009, Kalax.0242s0022, Kalax.0591s0005, Kalax.0186s0033, Kalax.0115s0024, Kalax.0015s0157, Kalax.0282s0025, Kalax.0178s0028, Kalax.0084s0037, Kalax.0678s0013, Kalax.0027s0036, Kalax.1021s0006, Kalax.0302s0050, Kalax.0050s0118, Kalax.0146s0079, Kalax.0360s0052, Kalax.0136s0056, Kalax.0070s0033, Kalax.0031s0120, Kalax.0451s0051,
Kalax.0567s0011, Kalax.0008s0124, Kalax.0170s0046, Kalax.0710s0029, Kalax.0493s0018, Kalax.0020s0046, Kalax.0512s0015, Kalax.0085s0106, Kalax.0016s0168, Kalax.1313s0004, Kalax.0248s0035, Kalax.0020s0178, Kalax.0232s0014, Kalax.0394s0004, Kalax.0308s0022, Kalax.0662s0018, Kalax.0113s0048, Kalax.0481s0022, Kalax.0017s0165, Kalax.0463s0006, Kalax.1623s0002, Kalax.0186s0018, Kalax.0044s0031, Kalax.0408s0023, Kalax.0117s0084,
Kalax.0199s0048, Kalax.0832s0004, Kalax.0184s0025, Kalax.0253s0053, Kalax.0037s0077, Kalax.0122s0065, Kalax.1002s0003, Kalax.0035s0111, Kalax.0925s0017, Kalax.0071s0063, Kalax.0682s0009, Kalax.0015s0158, Kalax.0952s0003, Kalax.0020s0051, Kalax.0315s0030, Kalax.0014s0090, Kalax.1202s0010, Kalax.0598s0027, Kalax.0037s0133, Kalax.1090s0009, Kalax.0022s0101, Kalax.1548s0002, Kalax.0140s0058, Kalax.0049s0107, Kalax.0431s0004,
Kalax.0385s0042, Kalax.0112s0063, Kalax.0081s0064, Kalax.0072s0043, Kalax.0180s0031, Kalax.0579s0008, Kalax.0015s0139, Kalax.0115s0036, Kalax.1125s0004, Kalax.1325s0011, Kalax.0025s0084, Kalax.0010s0254, Kalax.0584s0008, Kalax.0498s0013, Kalax.0248s0023, Kalax.0014s0145, Kalax.0015s0141, Kalax.0031s0029, Kalax.0186s0010, Kalax.0719s0001, Kalax.0218s0052, Kalax.0141s0042, Kalax.0062s0073, Kalax.0306s0003, Kalax.0174s0012,
Kalax.1088s0003, Kalax.0082s0019, Kalax.0482s0016, Kalax.0087s0036, Kalax.0369s0037, Kalax.0018s0141, Kalax.0155s0020, Kalax.0182s0020, Kalax.0053s0054, Kalax.0358s0007, Kalax.0221s0003, Kalax.1616s0002, Kalax.0100s0011, Kalax.0021s0130, Kalax.0029s0012, Kalax.0227s0049, Kalax.1023s0002, Kalax.0489s0016, Kalax.0254s0028, Kalax.0461s0027, Kalax.0019s0048, Kalax.0028s0151, Kalax.0341s0025, Kalax.0756s0008, Kalax.0026s0069,
Kalax.0208s0008, Kalax.1281s0003, Kalax.0026s0185, Kalax.0940s0010, Kalax.0220s0046, Kalax.0120s0044, Kalax.0017s0092, Kalax.0014s0108, Kalax.0028s0060, Kalax.1075s0007, Kalax.1576s0003, Kalax.0023s0144, Kalax.0268s0050, Kalax.0089s0064, Kalax.0561s0016, Kalax.0011s0066, Kalax.1625s0002, Kalax.0218s0012, Kalax.0366s0026, Kalax.0001s0211, Kalax.0057s0047, Kalax.0056s0068, Kalax.0120s0034, Kalax.0001s0057, Kalax.0170s0003,
Kalax.0136s0029, Kalax.0006s0278, Kalax.0791s0018, Kalax.0011s0064, Kalax.0175s0006, Kalax.0294s0012, Kalax.0176s0038, Kalax.0003s0273, Kalax.0018s0085, Kalax.0961s0004, Kalax.1292s0001, Kalax.0782s0015, Kalax.1389s0004, Kalax.0091s0040, Kalax.0216s0013, Kalax.0166s0065, Kalax.0485s0023, Kalax.0493s0046, Kalax.0493s0047, Kalax.1043s0008, Kalax.0172s0071, Kalax.0066s0009, Kalax.0006s0148, Kalax.0493s0008, Kalax.0054s0019,
Kalax.0018s0190, Kalax.0383s0021, Kalax.0013s0274, Kalax.0328s0042, Kalax.0386s0009, Kalax.0009s0031, Kalax.0002s0183, Kalax.0361s0040, Kalax.0045s0019, Kalax.0042s0107, Kalax.0464s0011, Kalax.1161s0005, Kalax.0031s0002, Kalax.0399s0012, Kalax.0248s0064, Kalax.0028s0073, Kalax.0964s0003, Kalax.0136s0043, Kalax.1035s0005, Kalax.0106s0074, Kalax.0019s0145, Kalax.0776s0015, Kalax.0983s0008, Kalax.1699s0002, Kalax.0035s0044,
Kalax.0477s0025, Kalax.0048s0026, Kalax.0335s0019, Kalax.0034s0084, Kalax.0204s0086, Kalax.0008s0207, Kalax.0726s0004, Kalax.0130s0038, Kalax.0636s0020, Kalax.0324s0024, Kalax.0284s0012, Kalax.0339s0016, Kalax.1064s0006, Kalax.0389s0006, Kalax.0441s0023, Kalax.1025s0014, Kalax.0273s0021, Kalax.0001s0158, Kalax.0061s0131, Kalax.1734s0001, Kalax.0351s0040, Kalax.1343s0006, Kalax.0046s0068, Kalax.0934s0011, Kalax.0003s0152,
Kalax.0528s0009, Kalax.0556s0024, Kalax.0596s0004, Kalax.0176s0006, Kalax.0052s0058, Kalax.0747s0026, Kalax.0019s0130, Kalax.0058s0089, Kalax.0013s0101, Kalax.0306s0019, Kalax.0247s0054, Kalax.0451s0056, Kalax.0273s0007, Kalax.0169s0002, Kalax.0162s0075, Kalax.0387s0056, Kalax.0038s0019, Kalax.0047s0040, Kalax.1529s0001, Kalax.0001s0035, Kalax.0756s0002, Kalax.0782s0009, Kalax.1052s0003, Kalax.0335s0043, Kalax.0557s0015,
Kalax.0255s0008, Kalax.0711s0013, Kalax.0493s0050, Kalax.0034s0182, Kalax.0024s0160, Kalax.0407s0036, Kalax.0762s0008, Kalax.0095s0074, Kalax.0087s0013, Kalax.0803s0011, Kalax.0024s0134, Kalax.0317s0016, Kalax.0297s0042, Kalax.0189s0063, Kalax.0130s0085, Kalax.0529s0019, Kalax.0026s0191, Kalax.0773s0024, Kalax.0381s0016, Kalax.0058s0044, Kalax.0033s0152, Kalax.0063s0083, Kalax.0039s0180, Kalax.0093s0034, Kalax.0023s0154,
Kalax.1670s0003, Kalax.0713s0005, Kalax.0011s0067, Kalax.0366s0028, Kalax.0001s0003, Kalax.0050s0115, Kalax.0001s0239, Kalax.0594s0014, Kalax.0114s0001, Kalax.0067s0117, Kalax.0136s0010, Kalax.0505s0007, Kalax.0143s0047, Kalax.0063s0095, Kalax.0036s0112, Kalax.0063s0100, Kalax.0108s0010, Kalax.0048s0113, Kalax.0715s0002, Kalax.0011s0119, Kalax.0097s0076, Kalax.0011s0039, Kalax.0312s0008, Kalax.0338s0002, Kalax.0364s0036,
Kalax.0024s0072, Kalax.0375s0030, Kalax.0012s0044, Kalax.0527s0015, Kalax.0471s0021, Kalax.0063s0002, Kalax.0198s0022, Kalax.0345s0018, Kalax.0010s0137, Kalax.0493s0030, Kalax.0091s0116, Kalax.0296s0045, Kalax.0445s0021, Kalax.0554s0030, Kalax.0048s0049, Kalax.0432s0014, Kalax.0179s0058, Kalax.0773s0012, Kalax.1182s0004, Kalax.1726s0001, Kalax.0621s0003, Kalax.0015s0208, Kalax.0580s0012, Kalax.0197s0048, Kalax.0408s0042,
Kalax.0037s0126, Kalax.0606s0002, Kalax.0196s0051, Kalax.0035s0109, Kalax.0041s0141, Kalax.0028s0174, Kalax.0081s0008, Kalax.0110s0089, Kalax.0616s0026, Kalax.0067s0017, Kalax.0055s0107, Kalax.0497s0027, Kalax.0027s0014, Kalax.0075s0056, Kalax.0024s0014, Kalax.0008s0176, Kalax.0146s0013, Kalax.0018s0143, Kalax.0298s0022, Kalax.0531s0001, Kalax.0964s0002, Kalax.0001s0051, Kalax.0534s0023, Kalax.1512s0004, Kalax.0027s0079,
Kalax.0005s0303, Kalax.0645s0011, Kalax.0014s0039, Kalax.0003s0116, Kalax.0067s0049, Kalax.0109s0063, Kalax.0639s0010, Kalax.0013s0087, Kalax.0200s0013, Kalax.0130s0063, Kalax.0970s0002, Kalax.0028s0002, Kalax.0053s0085, Kalax.0218s0019, Kalax.0268s0043, Kalax.0921s0014, Kalax.0193s0015, Kalax.0034s0173, Kalax.0090s0070, Kalax.0513s0024, Kalax.0563s0002, Kalax.0058s0097, Kalax.0711s0010, Kalax.0133s0019, Kalax.0103s0035,
Kalax.0048s0099, Kalax.0010s0011, Kalax.0026s0197, Kalax.1163s0005, Kalax.0962s0005, Kalax.0196s0002, Kalax.0327s0027, Kalax.0320s0014, Kalax.0413s0013, Kalax.0333s0044, Kalax.0001s0092, Kalax.0262s0016, Kalax.0166s0022, Kalax.0063s0096, Kalax.0524s0002, Kalax.0253s0052, Kalax.0022s0054, Kalax.0227s0035, Kalax.0033s0112, Kalax.0315s0012, Kalax.1270s0009, Kalax.0601s0025, Kalax.0015s0010, Kalax.0833s0011, Kalax.0024s0184,
Kalax.0057s0026, Kalax.0246s0007, Kalax.0491s0003, Kalax.0119s0032, Kalax.0114s0105, Kalax.0176s0029, Kalax.0021s0100, Kalax.0018s0117, Kalax.1534s0003, Kalax.0159s0059, Kalax.0575s0004, Kalax.0019s0073, Kalax.0608s0031, Kalax.0266s0035, Kalax.0126s0063, Kalax.0493s0058, Kalax.0380s0025, Kalax.0112s0075, Kalax.0034s0095, Kalax.0476s0022, Kalax.0734s0012, Kalax.0857s0016, Kalax.0063s0123, Kalax.0110s0088, Kalax.0549s0011,
Kalax.0003s0003, Kalax.0491s0027, Kalax.0186s0034, Kalax.0375s0054, Kalax.0102s0002, Kalax.0024s0033, Kalax.0298s0050, Kalax.0038s0107, Kalax.0006s0141, Kalax.0304s0043, Kalax.0040s0046, Kalax.0032s0130, Kalax.0153s0042, Kalax.0638s0005, Kalax.0092s0031, Kalax.0244s0037, Kalax.0013s0021, Kalax.0683s0018, Kalax.0064s0019, Kalax.0797s0011, Kalax.0045s0080, Kalax.1222s0002, Kalax.0497s0007, Kalax.0140s0019, Kalax.0136s0077,
Kalax.1927s0001, Kalax.1150s0003, Kalax.0105s0045, Kalax.0088s0012, Kalax.0102s0023, Kalax.0266s0034, Kalax.0606s0008, Kalax.0112s0057, Kalax.0621s0012, Kalax.0533s0005, Kalax.0991s0005, Kalax.0644s0019, Kalax.0145s0043, Kalax.0279s0024
